Organism: Desulfolutivibrio sulfodismutans. Proteins placed by automatic annotation (unreviewed entries).

Sub-pathway: dimethylallyl diphosphate from (2E)-4-hydroxy-3-methylbutenyl diphosphate
Step 1 of 1: 4-hydroxy-3-methylbut-2-enyl diphosphate reductase (EC 1.17.7.4). Genes: ispH (G3N56_16620, A0A7K3NSY9)
  isopentenyl diphosphate + 2 oxidized [2Fe-2S]-[ferredoxin] + H2O = (2E)-4-hydroxy-3-methylbut-2-enyl diphosphate + 2 reduced [2Fe-2S]-[ferredoxin] + 2 H(+) [RHEA:24488]
  dimethylallyl diphosphate + 2 oxidized [2Fe-2S]-[ferredoxin] + H2O = (2E)-4-hydroxy-3-methylbut-2-enyl diphosphate + 2 reduced [2Fe-2S]-[ferredoxin] + 2 H(+) [RHEA:24825]

Pathway: dimethylallyl diphosphate biosynthesis (isoprenoid biosynthesis) in Desulfolutivibrio sulfodismutans.
